L-lysine biosynthesis via DAP pathway in Brevibacillus antibioticus

Class: Amino-acid biosynthesis. Proteins placed by automatic annotation (unreviewed entries).

Sub-pathway: (S)-tetrahydrodipicolinate from L-aspartate
Step 1 of 4: aspartate kinase (EC 2.7.2.4). Genes: dapG (E8L90_05870, A0A4U2Y3H5), E8L90_14465 (A0A4U2YB08), E8L90_28590 (A0A4V6X5Y6)
  L-aspartate + ATP = 4-phospho-L-aspartate + ADP [RHEA:23776]
Step 2 of 4: aspartate-semialdehyde dehydrogenase (EC 1.2.1.11). Genes: asd (E8L90_05865, A0A4U2Y3N4)
  L-aspartate 4-semialdehyde + phosphate + NADP(+) = 4-phospho-L-aspartate + NADPH + H(+) [RHEA:24284]
Step 3 of 4: 4-hydroxy-tetrahydrodipicolinate synthase (EC 4.3.3.7). Genes: dapA (E8L90_05875, A0A4U2Y3N1)
  L-aspartate 4-semialdehyde + pyruvate = (2S,4S)-4-hydroxy-2,3,4,5-tetrahydrodipicolinate + H2O + H(+) [RHEA:34171]
Step 4 of 4: 4-hydroxy-tetrahydrodipicolinate reductase (EC 1.17.1.8). Genes: dapB (E8L90_10245, A0A4V5TIM8)
  (S)-2,3,4,5-tetrahydrodipicolinate + NADP(+) + H2O = (2S,4S)-4-hydroxy-2,3,4,5-tetrahydrodipicolinate + NADPH + H(+) [RHEA:35331]
  (S)-2,3,4,5-tetrahydrodipicolinate + NAD(+) + H2O = (2S,4S)-4-hydroxy-2,3,4,5-tetrahydrodipicolinate + NADH + H(+) [RHEA:35323]

Sub-pathway: LL-2,6-diaminopimelate from (S)-tetrahydrodipicolinate (acetylase route)
Step 1 of 3: tetrahydrodipicolinate N-acetyltransferase (EC 2.3.1.89). Genes: dapD (E8L90_03775, A0A4U2Y4M8)
  (S)-2,3,4,5-tetrahydrodipicolinate + acetyl-CoA + H2O = L-2-acetamido-6-oxoheptanedioate + CoA [RHEA:13085]
Step 3 of 3: N-acetyldiaminopimelate deacetylase (EC 3.5.1.47). Genes: E8L90_03785 (A0A4U2Y3I3)
  N-acetyl-(2S,6S)-2,6-diaminopimelate + H2O = (2S,6S)-2,6-diaminopimelate + acetate [RHEA:20405]

Sub-pathway: LL-2,6-diaminopimelate from (S)-tetrahydrodipicolinate (succinylase route)
Step 3 of 3: succinyl-diaminopimelate desuccinylase (EC 3.5.1.18). Genes: E8L90_09880 (A0A4U2Y6G7)
  N-succinyl-(2S,6S)-2,6-diaminopimelate + H2O = (2S,6S)-2,6-diaminopimelate + succinate [RHEA:22608]

Sub-pathway: DL-2,6-diaminopimelate from LL-2,6-diaminopimelate
Step 1 of 1: diaminopimelate epimerase (EC 5.1.1.7). Genes: dapF (E8L90_02600, A0A4U2Y451), dapF (E8L90_08605, A0A4U2Y4X1)
  (2S,6S)-2,6-diaminopimelate = meso-2,6-diaminopimelate [RHEA:15393]

Sub-pathway: L-lysine from DL-2,6-diaminopimelate
Step 1 of 1: diaminopimelate decarboxylase (EC 4.1.1.20). Genes: lysA (E8L90_10720, A0A4U2Y6R5)
  meso-2,6-diaminopimelate + H(+) = L-lysine + CO2 [RHEA:15101]
